A KEGG organism pathway
Organism: Mesomycoplasma bovoculi (Prokaryotes > Bacteria > Mycoplasmatota > Mesomycoplasma)
Genes are placed on KEGG's reference pathway by orthology. The organism may not use every step.

## Reaction sequence 1
Step 1: Glycerone phosphate <=> D-Glyceraldehyde 3-phosphate. D-Glyceraldehyde 3-phosphate <=> Glycerone phosphate (R01015, EC 5.3.1.1). Catalysed by triosephosphate isomerase (TIM): tpiA (MYB_01135).
Step 2: D-Glyceraldehyde 3-phosphate <=> 3-Phospho-D-glyceroyl phosphate. D-Glyceraldehyde 3-phosphate + Orthophosphate + NAD+ <=> 3-Phospho-D-glyceroyl phosphate + NADH + H+ (R01061, EC 1.2.1.12). Catalysed by glyceraldehyde 3-phosphate dehydrogenase (phosphorylating): gap (MYB_00880).
Step 3: 3-Phospho-D-glyceroyl phosphate <=> 3-Phospho-D-glycerate. ATP + 3-Phospho-D-glycerate <=> ADP + 3-Phospho-D-glyceroyl phosphate (R01512, EC 2.7.2.3). Catalysed by phosphoglycerate kinase: pgk (MYB_01010).
Step 4: 3-Phospho-D-glycerate <=> 2-Phospho-D-glycerate. 2-Phospho-D-glycerate <=> 3-Phospho-D-glycerate (R01518, EC 5.4.2.12). Catalysed by 2,3-bisphosphoglycerate-independent phosphoglycerate mutase: gpmI (MYB_02870).
Step 5: 2-Phospho-D-glycerate <=> Phosphoenolpyruvate. 2-Phospho-D-glycerate <=> Phosphoenolpyruvate + H2O (R00658, EC 4.2.1.11). Catalysed by enolase 1/2/3: eno (MYB_02405).
Step 6: Phosphoenolpyruvate => Pyruvate. ATP + Pyruvate <=> ADP + Phosphoenolpyruvate (R00200, EC 2.7.1.40). Catalysed by pyruvate kinase: pyk (MYB_00610).

## Reaction sequence 2
Step 1: Pyruvate + Thiamin diphosphate => 2-(alpha-Hydroxyethyl)thiamine diphosphate. Pyruvate + Thiamin diphosphate <=> 2-(alpha-Hydroxyethyl)thiamine diphosphate + CO2 (R00014, EC 1.2.4.1). Catalysed by pyruvate dehydrogenase E1 component subunit alpha: pdhA (MYB_01355); pyruvate dehydrogenase E1 component subunit beta: pdhB (MYB_01360).
Step 2: 2-(alpha-Hydroxyethyl)thiamine diphosphate + Enzyme N6-(lipoyl)lysine <=> [Dihydrolipoyllysine-residue acetyltransferase] S-acetyldihydrolipoyllysine + Thiamin diphosphate (R03270, EC 1.2.4.1). Catalysed by pyruvate dehydrogenase E1 component subunit alpha: pdhA; pyruvate dehydrogenase E1 component subunit beta: pdhB.
Step 3: [Dihydrolipoyllysine-residue acetyltransferase] S-acetyldihydrolipoyllysine <=> Acetyl-CoA + Enzyme N6-(dihydrolipoyl)lysine. Acetyl-CoA + Enzyme N6-(dihydrolipoyl)lysine <=> CoA + [Dihydrolipoyllysine-residue acetyltransferase] S-acetyldihydrolipoyllysine (R02569, EC 2.3.1.12). Catalysed by pyruvate dehydrogenase E2 component (dihydrolipoyllysine-residue acetyltransferase): pdhC (MYB_01365).
  Alternative to steps 1-3: Pyruvate => Acetyl-CoA. Pyruvate + CoA + NAD+ <=> Acetyl-CoA + CO2 + NADH + H+ (R00209, EC 1.2.1.104). Catalysed by pyruvate dehydrogenase E1 component subunit alpha: pdhA; pyruvate dehydrogenase E1 component subunit beta: pdhB; dihydrolipoyl dehydrogenase: MYB_00280, pdhD (MYB_01370); pyruvate dehydrogenase E2 component (dihydrolipoyllysine-residue acetyltransferase): pdhC.
Step 4: Enzyme N6-(dihydrolipoyl)lysine <=> Enzyme N6-(lipoyl)lysine. Enzyme N6-(dihydrolipoyl)lysine + NAD+ <=> Enzyme N6-(lipoyl)lysine + NADH + H+ (R07618, EC 1.8.1.4). Catalysed by dihydrolipoyl dehydrogenase: MYB_00280, pdhD.

## Reaction sequence 3 (genes listed for only part of it)
Step 1: alpha-D-Glucose => alpha-D-Glucose 6-phosphate. Reaction R01786 or R02189 or R09085. No gene is listed for this step.
Step 2: alpha-D-Glucose 6-phosphate <=> D-Fructose 6-phosphate (R13199, EC 5.3.1.9). Catalysed by glucose-6-phosphate isomerase: pgiB (MYB_02830).
Step 3: D-Fructose 6-phosphate => D-Fructose 1,6-bisphosphate. ATP + D-Fructose 6-phosphate <=> ADP + D-Fructose 1,6-bisphosphate (R00756, EC 2.7.1.11). Catalysed by 6-phosphofructokinase 1: pfkA (MYB_01235).
Step 4: D-Fructose 1,6-bisphosphate <=> Glycerone phosphate + D-Glyceraldehyde 3-phosphate (R01068, EC 4.1.2.13). Catalysed by fructose-bisphosphate aldolase, class II: fba (MYB_00515).
Step 5: Glycerone phosphate <=> D-Glyceraldehyde 3-phosphate. Reaction R01015 (tpiA), as in step 1 of reaction sequence 1.
Step 6: D-Glyceraldehyde 3-phosphate <=> 3-Phospho-D-glyceroyl phosphate. Reaction R01061 (gap), as in step 2 of reaction sequence 1.
Step 7: 3-Phospho-D-glyceroyl phosphate <=> 3-Phospho-D-glycerate. Reaction R01512 (pgk), as in step 3 of reaction sequence 1.
Step 8: 3-Phospho-D-glycerate <=> 2-Phospho-D-glycerate. Reaction R01518 (gpmI), as in step 4 of reaction sequence 1.
Step 9: 2-Phospho-D-glycerate <=> Phosphoenolpyruvate. Reaction R00658 (eno), as in step 5 of reaction sequence 1.
Step 10: Phosphoenolpyruvate => Pyruvate. Reaction R00200 (pyk), as in step 6 of reaction sequence 1.

## Further reactions
  alpha-D-Glucose 6-phosphate <=> beta-D-Glucose 6-phosphate (R02739, EC 5.3.1.9). Catalysed by glucose-6-phosphate isomerase: pgiB.
  alpha-D-Glucose 6-phosphate <=> beta-D-Fructose 6-phosphate (R02740, EC 5.3.1.9). Catalysed by glucose-6-phosphate isomerase: pgiB.
  (S)-Lactate <=> Pyruvate. (S)-Lactate + NAD+ <=> Pyruvate + NADH + H+ (R00703, EC 1.1.1.27). Catalysed by L-lactate dehydrogenase: MYB_00275, ldh (MYB_01160).
  D-Glucose 1-phosphate <=> alpha-D-Glucose 6-phosphate (R00959, EC 5.4.2.2). Catalysed by phosphoglucomutase: manB (MYB_02415).
  D-Glucose => alpha-D-Glucose 6-phosphate. Protein N(pi)-phospho-L-histidine + D-Glucose <=> Protein histidine + alpha-D-Glucose 6-phosphate (R02738, EC 2.7.1.199). Catalysed by glucose PTS system EIICBA or EIICB component: ptsG (MYB_00220).

The pathway described above: Glycolysis / Gluconeogenesis - Mesomycoplasma bovoculi
KEGG pathway mbc00010
Class: Metabolism > Carbohydrate metabolism

Glycolysis is the process of converting glucose into pyruvate and generating small amounts of ATP (energy) and NADH (reducing power). It is a central pathway that produces important precursor metabolites: six-carbon compounds of glucose-6P and fructose-6P and three-carbon compounds of glycerone-P, glyceraldehyde-3P, glycerate-3P, phosphoenolpyruvate, and pyruvate. Acetyl-CoA, another important precursor metabolite, is produced by oxidative decarboxylation of pyruvate. When the enzyme genes of this pathway are examined in completely sequenced genomes, the reaction steps of three-carbon compounds from glycerone-P to pyruvate form a conserved core module, which is found in almost all organisms and which sometimes contains operon structures in bacterial genomes. Gluconeogenesis is a synthesis pathway of glucose from noncarbohydrate precursors. It is essentially a reversal of glycolysis with minor variations of alternative paths.

## Modules complete in this genome
  Glycolysis, core module involving three-carbon compounds (M00002)
  Pyruvate oxidation, pyruvate => acetyl-CoA (M00307)
